Clusters of the STRING functional association network
Organism: Paracoccus contaminans

Mixed, incl. Iron-sulfur cluster assembly, and Transcription regulator Rrf2: ARJ70637.1 (Iron-sulfur cluster assembly scaffold protein); ARJ70659.1 (Transcriptional regulator); ARJ68730.1 (Rrf2 family transcriptional regulator); B0A89_04110 (tRNA (adenosine(37)-N6)-threonylcarbamoyltransferase complex dimerizat); ARJ68975.1 (Pyridine nucleotide-disulfide oxidoreductase); ARJ68976.1 (Hypothetical protein); ARJ68977.1 (Hypothetical protein); ARJ69797.1 (CoA transferase); ARJ69798.1 (acyl-CoA dehydrogenase); ARJ69799.1 (LysR family transcriptional regulator); ARJ69801.1 (Aminotransferase); ARJ69802.1 (Fe-S cluster assembly protein SufB); ARJ69803.1 (Hypothetical protein); ARJ69804.1 (Fe-S cluster assembly ATPase SufC); ARJ69805.1 (Fe-S cluster assembly protein SufD); ARJ69806.1 (Hypothetical protein); ARJ69807.1 (Hypothetical protein); ARJ69808.1 (Cysteine desulfurase); ARJ69809.1 (Hypothetical protein); ARJ69975.1 (Fe-S cluster assembly protein HesB); ARJ70228.1 (2Fe-2S ferredoxin); ARJ70902.1 (Molecular chaperone DjlA)
Mixed, incl. Iron-sulfur cluster assembly, and Transcription regulator Rrf2: ARJ70637.1 (Iron-sulfur cluster assembly scaffold protein); ARJ70659.1 (Transcriptional regulator); ARJ68730.1 (Rrf2 family transcriptional regulator); B0A89_04110 (tRNA (adenosine(37)-N6)-threonylcarbamoyltransferase complex dimerizat); ARJ68975.1 (Pyridine nucleotide-disulfide oxidoreductase); ARJ68976.1 (Hypothetical protein); ARJ68977.1 (Hypothetical protein); ARJ69801.1 (Aminotransferase); ARJ69975.1 (Fe-S cluster assembly protein HesB); ARJ70228.1 (2Fe-2S ferredoxin); ARJ70902.1 (Molecular chaperone DjlA)
Transcription regulator Rrf2, and Iron-sulfur cluster assembly: ARJ70637.1 (Iron-sulfur cluster assembly scaffold protein); ARJ70659.1 (Transcriptional regulator); ARJ68730.1 (Rrf2 family transcriptional regulator); ARJ69801.1 (Aminotransferase); ARJ69975.1 (Fe-S cluster assembly protein HesB); ARJ70902.1 (Molecular chaperone DjlA)
Mixed, incl. Iron-sulfur cluster assembly complex, and Cysteine desulfurase: ARJ69797.1 (CoA transferase); ARJ69798.1 (acyl-CoA dehydrogenase); ARJ69799.1 (LysR family transcriptional regulator); ARJ69802.1 (Fe-S cluster assembly protein SufB); ARJ69803.1 (Hypothetical protein); ARJ69804.1 (Fe-S cluster assembly ATPase SufC); ARJ69805.1 (Fe-S cluster assembly protein SufD); ARJ69806.1 (Hypothetical protein); ARJ69807.1 (Hypothetical protein); ARJ69808.1 (Cysteine desulfurase); ARJ69809.1 (Hypothetical protein)
Iron-sulfur cluster assembly complex, and Cysteine desulfurase: ARJ69802.1 (Fe-S cluster assembly protein SufB); ARJ69804.1 (Fe-S cluster assembly ATPase SufC); ARJ69805.1 (Fe-S cluster assembly protein SufD); ARJ69806.1 (Hypothetical protein); ARJ69807.1 (Hypothetical protein); ARJ69808.1 (Cysteine desulfurase)
Mixed, incl. BolA protein, and Glutaredoxin: ARJ70606.1 (BolA family transcriptional regulator); ARJ70829.1 (Deoxyguanosinetriphosphate triphosphohydrolase); ARJ69667.1 (Iron-sulfur cluster assembly accessory protein); ARJ69668.1 (DNA-binding protein); B0A89_13120 (Hypothetical protein); ARJ70437.1 (BolA family transcriptional regulator)
Mixed, incl. MIP18 family-like, and Molecular adaptor activity: ARJ70776.1 (Maltose O-acetyltransferase); ARJ69425.1 (SUF system Fe-S cluster assembly protein); ARJ69426.1 (Hypothetical protein); ARJ69427.1 (Glycosyl transferase family 1); ARJ69430.1 (Hypothetical protein)
Mixed, incl. CAP domain, and EamA domain: ARJ68725.1 (Transporter); ARJ68727.1 (Hypothetical protein); ARJ68728.1 (Hypothetical protein); ARJ68729.1 (Alpha/beta hydrolase); ARJ70670.1 (Serine protease); ARJ68771.1 (Hypothetical protein); ARJ68786.1 (Hypothetical protein)
Mostly uncharacterized, incl. Cell cycle, and Proteolysis: ARJ68337.1 (Polyhydroxyalkanoate synthesis repressor PhaR); ARJ70592.1 (Phasin); ARJ70593.1 (Class I poly(R)-hydroxyalkanoic acid synthase); ARJ68338.1 (Polyhydroxyalkanoate depolymerase); ARJ70598.1 (Hypothetical protein); ARJ68402.1 (SlyX protein); ARJ68420.1 (Rod shape-determining protein MreD); ARJ70611.1 (Hypothetical protein); ARJ70612.1 (uracil-DNA glycosylase); ARJ68482.1 (Zinc-finger domain-containing protein); ARJ68514.1 (Thiamine diphosphokinase); ARJ68515.1 (Hypothetical protein); ARJ68518.1 (Hypothetical protein); ARJ68566.1 (Patatin); ARJ68572.1 (Helix-turn-helix domain-containing protein); ftsQ (Cell division protein FtsQ); ARJ68666.1 (Hypothetical protein); ARJ70677.1 (Hypothetical protein); xerC (Recombinase XerC); ARJ70692.1 (Hypothetical protein); ARJ68939.1 (Hypothetical protein); ARJ70717.1 (2-isopropylmalate synthase); ARJ69077.1 (Hypothetical protein); ARJ69078.1 (Hypothetical protein); ARJ69079.1 (YggS family pyridoxal phosphate enzyme); ARJ69212.1 (NAD(FAD)-utilizing dehydrogenase); ARJ69214.1 (Hypothetical protein); ARJ69228.1 (Pyruvate/2-oxoglutarate dehydrogenase complex, dihydrolipoamide acyltr); ARJ69399.1 (ATPase); ARJ69418.1 (Septum formation initiator precursor); ARJ69442.1 (Rhomboid family intramembrane serine protease); ARJ69472.1 (Hypothetical protein); ARJ69537.1 (Elongation factor P); ARJ69597.1 (Alpha/beta hydrolase); ARJ69618.1 (Hypothetical protein); ARJ70817.1 (Hypothetical protein); B0A89_09140 (Zinc ribbon domain-containing protein); ARJ70839.1 (Hypothetical protein); ARJ69762.1 (Toxic anion resistance protein); ARJ69897.1 (Hypothetical protein); ARJ69967.1 (Response regulator); B0A89_10535 (Hypothetical protein); dtd (D-tyrosyl-tRNA(Tyr) deacylase); ARJ70003.1 (Hypothetical protein); ARJ70178.1 (Penicillin acylase family protein); ARJ70237.1 (Hypothetical protein); ARJ70922.1 (Helix-turn-helix domain containing protein); ARJ70473.1 (Hypothetical protein); ARJ70524.1 (Hypothetical protein); ARJ70937.1 (Hypothetical protein); ARJ70543.1 (Hypothetical protein); ARJ70547.1 (Hypothetical protein); xerC-2 (Recombinase XerD); ARJ70944.1 (EamA family transporter); ARJ70550.1 (Lauroyl acyltransferase); ARJ70578.1 (Hypothetical protein); ARJ70579.1 (Peptidoglycan-binding protein)
Mostly uncharacterized, incl. Cell cycle, and Proteolysis: ARJ70598.1 (Hypothetical protein); ARJ68402.1 (SlyX protein); ARJ68420.1 (Rod shape-determining protein MreD); ARJ70611.1 (Hypothetical protein); ARJ70612.1 (uracil-DNA glycosylase); ARJ68482.1 (Zinc-finger domain-containing protein); ARJ68514.1 (Thiamine diphosphokinase); ARJ68515.1 (Hypothetical protein); ARJ68518.1 (Hypothetical protein); ARJ68572.1 (Helix-turn-helix domain-containing protein); ftsQ (Cell division protein FtsQ); ARJ70677.1 (Hypothetical protein); xerC (Recombinase XerC); ARJ70692.1 (Hypothetical protein); ARJ68939.1 (Hypothetical protein); ARJ70717.1 (2-isopropylmalate synthase); ARJ69077.1 (Hypothetical protein); ARJ69078.1 (Hypothetical protein); ARJ69079.1 (YggS family pyridoxal phosphate enzyme); ARJ69212.1 (NAD(FAD)-utilizing dehydrogenase); ARJ69214.1 (Hypothetical protein); ARJ69228.1 (Pyruvate/2-oxoglutarate dehydrogenase complex, dihydrolipoamide acyltr); ARJ69399.1 (ATPase); ARJ69418.1 (Septum formation initiator precursor); ARJ69442.1 (Rhomboid family intramembrane serine protease); ARJ69472.1 (Hypothetical protein); ARJ69537.1 (Elongation factor P); ARJ69618.1 (Hypothetical protein); ARJ70817.1 (Hypothetical protein); B0A89_09140 (Zinc ribbon domain-containing protein); ARJ70839.1 (Hypothetical protein); ARJ69762.1 (Toxic anion resistance protein); ARJ69897.1 (Hypothetical protein); B0A89_10535 (Hypothetical protein); dtd (D-tyrosyl-tRNA(Tyr) deacylase); ARJ70003.1 (Hypothetical protein); ARJ70178.1 (Penicillin acylase family protein); ARJ70237.1 (Hypothetical protein); ARJ70922.1 (Helix-turn-helix domain containing protein); ARJ70473.1 (Hypothetical protein); ARJ70524.1 (Hypothetical protein); ARJ70937.1 (Hypothetical protein); ARJ70543.1 (Hypothetical protein); ARJ70547.1 (Hypothetical protein); xerC-2 (Recombinase XerD); ARJ70944.1 (EamA family transporter); ARJ70550.1 (Lauroyl acyltransferase)
Mostly uncharacterized, incl. Cytokinesis, and Proteolysis: ARJ70598.1 (Hypothetical protein); ARJ68402.1 (SlyX protein); ARJ68420.1 (Rod shape-determining protein MreD); ARJ70611.1 (Hypothetical protein); ARJ70612.1 (uracil-DNA glycosylase); ARJ68482.1 (Zinc-finger domain-containing protein); ARJ68514.1 (Thiamine diphosphokinase); ARJ68515.1 (Hypothetical protein); ARJ68518.1 (Hypothetical protein); ARJ68572.1 (Helix-turn-helix domain-containing protein); ftsQ (Cell division protein FtsQ); ARJ70677.1 (Hypothetical protein); xerC (Recombinase XerC); ARJ70692.1 (Hypothetical protein); ARJ68939.1 (Hypothetical protein); ARJ70717.1 (2-isopropylmalate synthase); ARJ69212.1 (NAD(FAD)-utilizing dehydrogenase); ARJ69214.1 (Hypothetical protein); ARJ69399.1 (ATPase); ARJ69418.1 (Septum formation initiator precursor); ARJ69442.1 (Rhomboid family intramembrane serine protease); ARJ69472.1 (Hypothetical protein); ARJ69537.1 (Elongation factor P); ARJ69618.1 (Hypothetical protein); ARJ70817.1 (Hypothetical protein); B0A89_09140 (Zinc ribbon domain-containing protein); ARJ70839.1 (Hypothetical protein); ARJ69762.1 (Toxic anion resistance protein); ARJ69897.1 (Hypothetical protein); B0A89_10535 (Hypothetical protein); dtd (D-tyrosyl-tRNA(Tyr) deacylase); ARJ70003.1 (Hypothetical protein); ARJ70178.1 (Penicillin acylase family protein); ARJ70237.1 (Hypothetical protein); ARJ70922.1 (Helix-turn-helix domain containing protein); ARJ70473.1 (Hypothetical protein); ARJ70524.1 (Hypothetical protein); ARJ70937.1 (Hypothetical protein); ARJ70543.1 (Hypothetical protein)
Mostly uncharacterized, incl. Cytokinesis, and Rhomboid family: ARJ70598.1 (Hypothetical protein); ARJ68402.1 (SlyX protein); ARJ68420.1 (Rod shape-determining protein MreD); ARJ70611.1 (Hypothetical protein); ARJ70612.1 (uracil-DNA glycosylase); ARJ68482.1 (Zinc-finger domain-containing protein); ARJ68514.1 (Thiamine diphosphokinase); ARJ68515.1 (Hypothetical protein); ARJ68518.1 (Hypothetical protein); ARJ68572.1 (Helix-turn-helix domain-containing protein); ftsQ (Cell division protein FtsQ); ARJ70677.1 (Hypothetical protein); ARJ70717.1 (2-isopropylmalate synthase); ARJ69212.1 (NAD(FAD)-utilizing dehydrogenase); ARJ69214.1 (Hypothetical protein); ARJ69399.1 (ATPase); ARJ69418.1 (Septum formation initiator precursor); ARJ69442.1 (Rhomboid family intramembrane serine protease); ARJ69472.1 (Hypothetical protein); ARJ69537.1 (Elongation factor P); ARJ69618.1 (Hypothetical protein); ARJ70817.1 (Hypothetical protein); ARJ69897.1 (Hypothetical protein); B0A89_10535 (Hypothetical protein); ARJ70922.1 (Helix-turn-helix domain containing protein); ARJ70473.1 (Hypothetical protein); ARJ70524.1 (Hypothetical protein); ARJ70937.1 (Hypothetical protein); ARJ70543.1 (Hypothetical protein)
Mostly uncharacterized, incl. Cytokinesis, and Rhomboid family: ARJ70598.1 (Hypothetical protein); ARJ68402.1 (SlyX protein); ARJ68420.1 (Rod shape-determining protein MreD); ARJ70611.1 (Hypothetical protein); ARJ70612.1 (uracil-DNA glycosylase); ARJ68482.1 (Zinc-finger domain-containing protein); ARJ68518.1 (Hypothetical protein); ARJ68572.1 (Helix-turn-helix domain-containing protein); ftsQ (Cell division protein FtsQ); ARJ70677.1 (Hypothetical protein); ARJ69399.1 (ATPase); ARJ69418.1 (Septum formation initiator precursor); ARJ69442.1 (Rhomboid family intramembrane serine protease); ARJ69472.1 (Hypothetical protein); ARJ69537.1 (Elongation factor P); ARJ69618.1 (Hypothetical protein); ARJ70817.1 (Hypothetical protein); ARJ69897.1 (Hypothetical protein); B0A89_10535 (Hypothetical protein); ARJ70922.1 (Helix-turn-helix domain containing protein); ARJ70473.1 (Hypothetical protein); ARJ70524.1 (Hypothetical protein); ARJ70937.1 (Hypothetical protein); ARJ70543.1 (Hypothetical protein)
Mixed, incl. Cytokinesis, and Rhomboid family: ARJ70598.1 (Hypothetical protein); ARJ68402.1 (SlyX protein); ARJ68420.1 (Rod shape-determining protein MreD); ARJ68518.1 (Hypothetical protein); ARJ68572.1 (Helix-turn-helix domain-containing protein); ftsQ (Cell division protein FtsQ); ARJ70677.1 (Hypothetical protein); ARJ69399.1 (ATPase); ARJ69418.1 (Septum formation initiator precursor); ARJ69442.1 (Rhomboid family intramembrane serine protease); ARJ69472.1 (Hypothetical protein); ARJ69537.1 (Elongation factor P); ARJ69618.1 (Hypothetical protein); ARJ70817.1 (Hypothetical protein); ARJ69897.1 (Hypothetical protein); B0A89_10535 (Hypothetical protein); ARJ70524.1 (Hypothetical protein); ARJ70937.1 (Hypothetical protein); ARJ70543.1 (Hypothetical protein)
Mixed, incl. Exodeoxyribonuclease V complex, and Elongation factor: ARJ68518.1 (Hypothetical protein); ARJ68572.1 (Helix-turn-helix domain-containing protein); ARJ70677.1 (Hypothetical protein); ARJ69399.1 (ATPase); ARJ69537.1 (Elongation factor P); ARJ70817.1 (Hypothetical protein)
Rhomboid family, and Signal: ARJ68420.1 (Rod shape-determining protein MreD); ARJ69442.1 (Rhomboid family intramembrane serine protease); ARJ69472.1 (Hypothetical protein); ARJ69618.1 (Hypothetical protein); ARJ69897.1 (Hypothetical protein)
Mixed, incl. Band 7/SPFH domain superfamily, and aminoacyl-tRNA editing activity: ARJ68939.1 (Hypothetical protein); B0A89_09140 (Zinc ribbon domain-containing protein); ARJ70839.1 (Hypothetical protein); ARJ69762.1 (Toxic anion resistance protein); dtd (D-tyrosyl-tRNA(Tyr) deacylase); ARJ70003.1 (Hypothetical protein)
RNA polymerase, and RNA polymerase sigma-70: rpoD (RNA polymerase sigma factor RpoD); ARJ70644.1 (CarD family transcriptional regulator); rpoB (DNA-directed RNA polymerase subunit beta); rpoA (DNA-directed RNA polymerase subunit alpha); rpoZ (DNA-directed RNA polymerase subunit omega)
Mixed, incl. Alpha/Beta hydrolase fold, and Lysozyme-like domain superfamily: ARJ68337.1 (Polyhydroxyalkanoate synthesis repressor PhaR); ARJ70592.1 (Phasin); ARJ70593.1 (Class I poly(R)-hydroxyalkanoic acid synthase); ARJ68338.1 (Polyhydroxyalkanoate depolymerase); ARJ69967.1 (Response regulator); ARJ70578.1 (Hypothetical protein); ARJ70579.1 (Peptidoglycan-binding protein)
Mostly uncharacterized, incl. LSM domain superfamily, and Submerged biofilm formation: B0A89_00315 (DNA gyrase subunit A); ARJ68748.1 (Hypothetical protein); ARJ68749.1 (TIGR01620 family protein); ARJ68785.1 (Hypothetical protein); ARJ70678.1 (Heme biosynthesis protein HemY); ARJ68898.1 (Hypothetical protein); ARJ70730.1 (Hypothetical protein); ARJ69255.1 (Hypothetical protein); B0A89_07855 (Double-strand break repair helicase AddA); ARJ70908.1 (PAS domain-containing protein); ARJ70910.1 (Hypothetical protein); ARJ70474.1 (Hypothetical protein); ARJ70560.1 (Glycosyl transferase)
Mixed, incl. Submerged biofilm formation, and UDP-glucose metabolic process: ARJ68785.1 (Hypothetical protein); ARJ70678.1 (Heme biosynthesis protein HemY); ARJ69255.1 (Hypothetical protein); B0A89_07855 (Double-strand break repair helicase AddA); ARJ70908.1 (PAS domain-containing protein); ARJ70560.1 (Glycosyl transferase)
Mixed, incl. Outer membrane protein/outer membrane enzyme PagP, beta-barrel, and Peptidoglycan L,D-transpeptidase activity: ARJ68748.1 (Hypothetical protein); ARJ68749.1 (TIGR01620 family protein); ARJ68898.1 (Hypothetical protein); ARJ70730.1 (Hypothetical protein); ARJ70474.1 (Hypothetical protein)
Mixed, incl. glycyl-tRNA aminoacylation, and Antiport: ARJ68373.1 (Hypothetical protein); ARJ68945.1 (Hypothetical protein); glyQ (glycine--tRNA ligase subunit alpha); ARJ70704.1 (Histidine kinase); glyS (glycine--tRNA ligase subunit beta); ARJ68948.1 (Na+/H+ antiporter); ARJ69666.1 (Peroxiredoxin); ARJ69918.1 (Hypothetical protein); ARJ69919.1 (Hypothetical protein); ARJ69920.1 (Potassium transporter); ARJ70436.1 (Hypothetical protein); ARJ70523.1 (Hypothetical protein)
Mixed, incl. Antiport, and Cell surface: ARJ68373.1 (Hypothetical protein); ARJ69666.1 (Peroxiredoxin); ARJ69918.1 (Hypothetical protein); ARJ69919.1 (Hypothetical protein); ARJ69920.1 (Potassium transporter); ARJ70436.1 (Hypothetical protein); ARJ70523.1 (Hypothetical protein)
glycyl-tRNA aminoacylation, and Sodium: ARJ68945.1 (Hypothetical protein); glyQ (glycine--tRNA ligase subunit alpha); ARJ70704.1 (Histidine kinase); glyS (glycine--tRNA ligase subunit beta); ARJ68948.1 (Na+/H+ antiporter)
Mostly uncharacterized, incl. Glycosyl transferase family 2, and Polysaccharide transport: ARJ68404.1 (Hypothetical protein); ARJ70607.1 (Cytochrome); ARJ68414.1 (Hypothetical protein); ARJ68423.1 (ABC transporter); ARJ68424.1 (Capsule biosynthesis protein); ARJ68477.1 (Hypothetical protein); ARJ68478.1 (Glycosyl transferase); ARJ70632.1 (Capsule biosynthesis protein CapA); ARJ68525.1 (beta-3-deoxy-D-manno-oct-2-ulosonic acid transferase); ARJ68557.1 (Hypothetical protein); ARJ68582.1 (Hypothetical protein); ARJ68583.1 (Hypothetical protein); ARJ68584.1 (Hypothetical protein); ARJ68774.1 (Hypothetical protein); ARJ68775.1 (Hypothetical protein); ARJ68797.1 (1-acyl-sn-glycerol-3-phosphate acyltransferase); ARJ70682.1 (Cell division protein FtsX); ARJ68798.1 (Cell division protein FtsE); ARJ68799.1 (Hypothetical protein); ARJ70684.1 (Sugar ABC transporter permease); ARJ68814.1 (Hypothetical protein); ARJ68815.1 (ABC transporter ATP-binding protein); ARJ70719.1 (Hypothetical protein); ARJ69173.1 (Hypothetical protein); ARJ69174.1 (Hypothetical protein); B0A89_06515 (Hypothetical protein); ARJ70769.1 (MFS transporter); ARJ69384.1 (Alkane 1-monooxygenase); ARJ70810.1 (Hypothetical protein); ARJ69791.1 (ABC transporter); ARJ70848.1 (Glycosyl transferase family 2); ARJ70849.1 (Glycosyl transferase family 2); ARJ69795.1 (Glycosyl transferase); ARJ69796.1 (Hypothetical protein); ARJ69925.1 (Hypothetical protein); ARJ69990.1 (Hypothetical protein); ARJ70871.1 (Hypothetical protein); ARJ70125.1 (Hypothetical protein); ARJ70143.1 (Gamma-glutamyl kinase); ARJ70161.1 (Hypothetical protein); ARJ70239.1 (Hypothetical protein); ARJ70566.1 (Hypothetical protein)
Mixed, incl. Polysaccharide transport, and Glycosyl transferase family 2: ARJ68404.1 (Hypothetical protein); ARJ70607.1 (Cytochrome); ARJ68414.1 (Hypothetical protein); ARJ68423.1 (ABC transporter); ARJ68424.1 (Capsule biosynthesis protein); ARJ68477.1 (Hypothetical protein); ARJ68478.1 (Glycosyl transferase); ARJ70632.1 (Capsule biosynthesis protein CapA); ARJ68525.1 (beta-3-deoxy-D-manno-oct-2-ulosonic acid transferase); ARJ68557.1 (Hypothetical protein); ARJ68774.1 (Hypothetical protein); ARJ68775.1 (Hypothetical protein); ARJ68797.1 (1-acyl-sn-glycerol-3-phosphate acyltransferase); ARJ70682.1 (Cell division protein FtsX); ARJ68798.1 (Cell division protein FtsE); ARJ68799.1 (Hypothetical protein); ARJ70684.1 (Sugar ABC transporter permease); ARJ68814.1 (Hypothetical protein); ARJ68815.1 (ABC transporter ATP-binding protein); ARJ70769.1 (MFS transporter); ARJ69384.1 (Alkane 1-monooxygenase); ARJ70810.1 (Hypothetical protein); ARJ69791.1 (ABC transporter); ARJ70848.1 (Glycosyl transferase family 2); ARJ70849.1 (Glycosyl transferase family 2); ARJ69795.1 (Glycosyl transferase); ARJ69796.1 (Hypothetical protein); ARJ69925.1 (Hypothetical protein); ARJ69990.1 (Hypothetical protein); ARJ70871.1 (Hypothetical protein); ARJ70125.1 (Hypothetical protein); ARJ70143.1 (Gamma-glutamyl kinase); ARJ70161.1 (Hypothetical protein); ARJ70239.1 (Hypothetical protein); ARJ70566.1 (Hypothetical protein)
Mixed, incl. Polysaccharide transport, and Glycosyl transferase family 2: ARJ68404.1 (Hypothetical protein); ARJ70607.1 (Cytochrome); ARJ68414.1 (Hypothetical protein); ARJ68423.1 (ABC transporter); ARJ68424.1 (Capsule biosynthesis protein); ARJ68477.1 (Hypothetical protein); ARJ68478.1 (Glycosyl transferase); ARJ70632.1 (Capsule biosynthesis protein CapA); ARJ68525.1 (beta-3-deoxy-D-manno-oct-2-ulosonic acid transferase); ARJ68557.1 (Hypothetical protein); ARJ68774.1 (Hypothetical protein); ARJ68775.1 (Hypothetical protein); ARJ70684.1 (Sugar ABC transporter permease); ARJ68814.1 (Hypothetical protein); ARJ68815.1 (ABC transporter ATP-binding protein); ARJ70810.1 (Hypothetical protein); ARJ69791.1 (ABC transporter); ARJ70848.1 (Glycosyl transferase family 2); ARJ70849.1 (Glycosyl transferase family 2); ARJ69795.1 (Glycosyl transferase); ARJ69796.1 (Hypothetical protein); ARJ70871.1 (Hypothetical protein); ARJ70125.1 (Hypothetical protein); ARJ70143.1 (Gamma-glutamyl kinase); ARJ70161.1 (Hypothetical protein); ARJ70239.1 (Hypothetical protein); ARJ70566.1 (Hypothetical protein)
Mixed, incl. Glycosyl transferase family 2, and Xylosyltransferase: ARJ68404.1 (Hypothetical protein); ARJ70607.1 (Cytochrome); ARJ68414.1 (Hypothetical protein); ARJ68477.1 (Hypothetical protein); ARJ68478.1 (Glycosyl transferase); ARJ70632.1 (Capsule biosynthesis protein CapA); ARJ68525.1 (beta-3-deoxy-D-manno-oct-2-ulosonic acid transferase); ARJ68557.1 (Hypothetical protein); ARJ68774.1 (Hypothetical protein); ARJ68775.1 (Hypothetical protein); ARJ70810.1 (Hypothetical protein); ARJ69791.1 (ABC transporter); ARJ70848.1 (Glycosyl transferase family 2); ARJ70849.1 (Glycosyl transferase family 2); ARJ69795.1 (Glycosyl transferase); ARJ69796.1 (Hypothetical protein); ARJ70871.1 (Hypothetical protein); ARJ70125.1 (Hypothetical protein); ARJ70161.1 (Hypothetical protein); ARJ70239.1 (Hypothetical protein); ARJ70566.1 (Hypothetical protein)
Mixed, incl. Capsule polysaccharide biosynthesis, and Glycosyl transferase family 2: ARJ68404.1 (Hypothetical protein); ARJ70607.1 (Cytochrome); ARJ68414.1 (Hypothetical protein); ARJ70632.1 (Capsule biosynthesis protein CapA); ARJ68525.1 (beta-3-deoxy-D-manno-oct-2-ulosonic acid transferase); ARJ68557.1 (Hypothetical protein); ARJ69791.1 (ABC transporter); ARJ70848.1 (Glycosyl transferase family 2); ARJ70849.1 (Glycosyl transferase family 2); ARJ69795.1 (Glycosyl transferase); ARJ69796.1 (Hypothetical protein); ARJ70871.1 (Hypothetical protein); ARJ70239.1 (Hypothetical protein)
Mixed, incl. Capsule polysaccharide biosynthesis, and Glycosyl transferase family 2: ARJ70632.1 (Capsule biosynthesis protein CapA); ARJ68525.1 (beta-3-deoxy-D-manno-oct-2-ulosonic acid transferase); ARJ69791.1 (ABC transporter); ARJ70848.1 (Glycosyl transferase family 2); ARJ70849.1 (Glycosyl transferase family 2); ARJ69795.1 (Glycosyl transferase); ARJ69796.1 (Hypothetical protein)
Mixed, incl. START-like domain superfamily, and Coiled coil: ARJ68774.1 (Hypothetical protein); ARJ68775.1 (Hypothetical protein); ARJ70810.1 (Hypothetical protein); ARJ70125.1 (Hypothetical protein); ARJ70566.1 (Hypothetical protein)
Solute:cation symporter activity, and ABC-2 type transporter: ARJ68423.1 (ABC transporter); ARJ68424.1 (Capsule biosynthesis protein); ARJ70684.1 (Sugar ABC transporter permease); ARJ68814.1 (Hypothetical protein); ARJ68815.1 (ABC transporter ATP-binding protein)
Mostly uncharacterized, incl. Chromosome, and Quorum sensing: ARJ68467.1 (Hypothetical protein); ARJ68519.1 (Hypothetical protein); ARJ68545.1 (Hypothetical protein); ARJ68546.1 (Cysteine desufuration protein SufE); ARJ70652.1 (Hypothetical protein); ARJ70700.1 (N-acyl-L-homoserine lactone synthetase); ARJ68915.1 (LuxR family transcriptional regulator); ARJ69051.1 (Hypothetical protein); ARJ69206.1 (Hypothetical protein); ARJ69302.1 (Hypothetical protein); ARJ69415.1 (Hypothetical protein); ARJ69420.1 (Hypothetical protein); ARJ69421.1 (Hypothetical protein); ARJ69422.1 (AAA family ATPase); ARJ69423.1 (Hypothetical protein); ARJ70775.1 (Hypothetical protein); ARJ69424.1 (Hypothetical protein); uppP (Undecaprenyl-diphosphatase); ARJ70797.1 (Hypothetical protein); ARJ69522.1 (Aldehyde-activating protein); ARJ69524.1 (Hypothetical protein); ARJ69635.1 (Hypothetical protein); ARJ70821.1 (Hypothetical protein); ARJ69636.1 (Hypothetical protein); ARJ70099.1 (Hypothetical protein); ARJ70929.1 (Hypothetical protein)
Mostly uncharacterized, incl. Quorum sensing, and YjbJ superfamily: ARJ68467.1 (Hypothetical protein); ARJ68519.1 (Hypothetical protein); ARJ68545.1 (Hypothetical protein); ARJ68546.1 (Cysteine desufuration protein SufE); ARJ70652.1 (Hypothetical protein); ARJ70700.1 (N-acyl-L-homoserine lactone synthetase); ARJ68915.1 (LuxR family transcriptional regulator); ARJ69051.1 (Hypothetical protein); uppP (Undecaprenyl-diphosphatase); ARJ70797.1 (Hypothetical protein); ARJ69522.1 (Aldehyde-activating protein); ARJ69524.1 (Hypothetical protein); ARJ70099.1 (Hypothetical protein)
